One subsystem of 2060067.5 (emmamglass/ProbioticsAndWomensHealth), a genome-scale metabolic model of Chimaeribacter californicus: 13 reactions and 4 genes.
The model file names no subsystems; reactions are grouped by the subsystem or pathway that their identifiers have in BiGG, VMH, KEGG or MetaCyc, so a group may be only a fragment of its pathway.
Identifiers like ege:EM595_0217 are KEGG genes, often of other species, which seem to stand in for this genome's matching genes.

- 2 Geranylgeranyl diphosphate => PPi + H+ + Prephytoene diphosphate in the cytosol. Prephytoene-Diphosphate Synthase (EC 2.5.1.32, 2.5.1.99), encoded by ege:EM595_0217.
- Prephytoene diphosphate <=> 15-cis-Phytoene + PPi + H+ in the cytosol. Prephytoene-Diphosphate Synthase (EC 2.5.1.32), encoded by ege:EM595_0217.
- Prephytoene diphosphate <=> Phytoene + PPi + H+ in the cytosol. PSase (EC 2.5.1.32), encoded by ege:EM595_0217.
- 3,4-Dehydrorhodopin + S-Adenosyl-L-methionine <=> Anhydrorhodovibrin + S-Adenosyl-homocysteine + H+ in the cytosol. S-Adenosyl-L-Methionine:Demethylspheroidene O-Methyltransferase (EC 2.1.1.-, 2.1.1.210), encoded by rok:RAK1035_3776.
- Hydroxyspirilloxanthin + S-Adenosyl-L-methionine <=> Spirilloxanthin + S-Adenosyl-homocysteine + H+ in the cytosol. S-Adenosyl-L-Methionine:Demethylspheroidene O-Methyltransferase (EC 2.1.1.-, 2.1.1.210), encoded by rok:RAK1035_3776.
- Rhodopin + S-Adenosyl-L-methionine <=> 3,4-Dihydroanhydrorhodovibrin + S-Adenosyl-homocysteine + H+ in the cytosol. S-Adenosyl-L-Methionine:Demethylspheroidene O-Methyltransferase (EC 2.1.1.210), encoded by rok:RAK1035_3776.
- 3',4'-Dihydrorhodovibrin + S-Adenosyl-L-methionine <=> 3,4,3',4'-Tetrahydrospirilloxanthin + S-Adenosyl-homocysteine + H+ in the cytosol. S-Adenosyl-L-Methionine:Demethylspheroidene O-Methyltransferase (EC 2.1.1.210), encoded by rok:RAK1035_3776.
- Demethylspheroidene + S-Adenosyl-L-methionine <=> Spheroidene + S-Adenosyl-homocysteine + H+ in the cytosol. S-Adenosyl-L-Methionine:Demethylspheroidene O-Methyltransferase (EC 2.1.1.210), encoded by rok:RAK1035_3776.
- delta-Carotene => alpha-Carotene in the cytosol. RXN1F-148 (EC 5.5.1.-, 5.5.1.19), encoded by pcd:C2E16_03190.
- Lycopene => gamma-Carotene in the cytosol. Lycopene Beta-Cyclase (EC 5.5.1.19), encoded by pcd:C2E16_03190.
- Neurosporene => beta-Zeacarotene in the cytosol. RXN-8038 (EC 5.5.1.-, 5.5.1.19), encoded by pcd:C2E16_03190.
- beta-Zeacarotene => 7,8-Dihydro-beta-carotene in the cytosol. Carotenoid Beta-End Group Lyase (Decyclizing) (EC 5.5.1.19), encoded by pcd:C2E16_03190.
- Zeaxanthin + 2 UDP-glucose <=> Zeaxanthin diglucoside + 2 UDP in the cytosol. Zeaxanthin Glucosyltransferase (EC 2.4.1.276), encoded by ccon:AFK62_16820.

Genes: ege:EM595_0217, rok:RAK1035_3776, pcd:C2E16_03190, ccon:AFK62_16820

Subsystem: Carotenoid biosynthesis